Thiamine metabolism in Pyrenophora teres f. teres (strain 0-1)
Subsystem of Path2Models BMID000000141930, a genome-scale metabolic model of Pyrenophora teres f. teres (strain 0-1). It holds 8 reactions and 4 genes.
The model assigns no subsystems; reactions are grouped by the KEGG pathway of their KEGG reaction, so a group may be only a fragment of its pathway. Arrows are two-way because the pipeline did not curate directions.

1. ATP:thiamine-diphosphate phosphotransferase, EC 2.7.4.15, 2.7.6.2
   Thiamin triphosphate + ADP <=> ATP + Thiamine diphosphate  (intracellular)
   Genes: PTT_07110

2. ATP:thiamine diphosphotransferase, EC 2.7.6.2
   H(+) + AMP + Thiamine diphosphate <=> ATP + Thiamine  (intracellular)
   Genes: PTT_07110

3. Thiamin-triphosphate phosphohydrolase, EC 3.6.1.28
   Thiamin triphosphate + H2O <=> H(+) + Thiamine diphosphate + phosphate  (intracellular)
   Genes: PTT_07110

4. L-cysteine:[ThiI] sulfurtransferase, EC 2.8.1.7
   L-cysteine zwitterion + [Enzyme]-cysteine <=> L-alanine zwitterion + [Enzyme]-S-sulfanylcysteine  (intracellular)
   Genes: PTT_13663

5. ATP:4-methyl-5-(2-hydroxyethyl)-thiazole 2-phosphotransferase, EC 2.7.1.50
   H(+) + ADP + 4-methyl-5-(2-phosphonatooxyethyl)thiazole(2-) <=> ATP + 5-(2-hydroxyethyl)-4-methylthiazole  (intracellular)
   Genes: PTT_18545

6. ATP:4-amino-2-methyl-5-phosphomethylpyrimidine phosphotransferase, EC 2.7.4.7
   2-Methyl-4-amino-5-hydroxymethylpyrimidine diphosphate + ADP <=> ATP + 4-amino-2-methyl-5-phosphonatomethylpyrimidine(2-)  (intracellular)
   Genes: PTT_11285

7. ATP:4-amino-5-hydroxymethyl-2-methylpyrimidine 5-phosphotransferase, EC 2.7.1.49
   H(+) + ADP + 4-amino-2-methyl-5-phosphonatomethylpyrimidine(2-) <=> ATP + 4-amino-5-hydroxymethyl-2-methylpyrimidine  (intracellular)
   Genes: PTT_11285

8. 2-methyl-4-amino-5-hydroxymethylpyrimidine-diphosphate:4-methyl-5-(2-phosphoethyl)-thiazole 2-methyl-4-aminopyridine-5-methenyltransferase, EC 2.5.1.3
   H(+) + 2-Methyl-4-amino-5-hydroxymethylpyrimidine diphosphate + 4-methyl-5-(2-phosphonatooxyethyl)thiazole(2-) <=> diphosphate(3-) + thiamine(1+) monophosphate(2-)  (intracellular)
   Genes: PTT_18545